Riboflavin biosynthesis in Thermaurantimonas aggregans

Class: Cofactor biosynthesis. Proteins placed by automatic annotation (unreviewed entries).

Sub-pathway: 2-hydroxy-3-oxobutyl phosphate from D-ribulose 5-phosphate
Step 1 of 1: 3,4-dihydroxy-2-butanone-4-phosphate synthase (EC 4.1.99.12). Genes: ribBA (JCM31826_04940, A0A401XJ13)
  D-ribulose 5-phosphate = (2S)-2-hydroxy-3-oxobutyl phosphate + formate + H(+) [RHEA:18457]

Sub-pathway: 5-amino-6-(D-ribitylamino)uracil from GTP
Step 2 of 4: diaminohydroxyphosphoribosylaminopyrimidine deaminase (EC 3.5.4.26); 5-amino-6-(5-phosphoribosylamino)uracil reductase (EC 1.1.1.193). Genes: JCM31826_21340 (A0A401XNT6)
  2,5-diamino-6-hydroxy-4-(5-phosphoribosylamino)-pyrimidine + H2O + H(+) = 5-amino-6-(5-phospho-D-ribosylamino)uracil + NH4(+) [RHEA:21868]
  5-amino-6-(5-phospho-D-ribitylamino)uracil + NADP(+) = 5-amino-6-(5-phospho-D-ribosylamino)uracil + NADPH + H(+) [RHEA:17845]

Sub-pathway: riboflavin from 2-hydroxy-3-oxobutyl phosphate and 5-amino-6-(D-ribitylamino)uracil
Step 1 of 2: 6,7-dimethyl-8-ribityllumazine synthase (EC 2.5.1.78). Genes: ribH (JCM31826_09070, A0A401XK60)
  (2S)-2-hydroxy-3-oxobutyl phosphate + 5-amino-6-(D-ribitylamino)uracil = 6,7-dimethyl-8-(1-D-ribityl)lumazine + phosphate + 2 H2O + H(+) [RHEA:26152]
